# isolated growth hormone deficiency type III

Organism: Mus musculus
Source: Rat Genome Database disease ontology annotations
Evidence codes: ISO sequence orthology

An isolated growth hormone deficiency characterized by dwarfism, variable occurence of hypogammaglobulinemia, and a generally good response to growth hormone therapy that has material basis in mutation in the BTK gene on chromosome Xq22.1.

Genes annotated directly (1):
- Btk (Bruton agammaglobulinemia tyrosine kinase): ISO from CTD; ISO from OMIM; ISO from ClinVar PMID:10196129

Identifier: DOID:0060875
Synonyms: congenital IGHD type III; congenital isolated GH deficiency type III; congenital isolated growth hormone deficiency type III; Fleisher syndrome; Growth Hormone Deficiency with Hypogammaglobulinemia; Hypogammaglobulinemia and Isolated Growth Hormone Deficiency, X-Linked
Parent terms: is a isolated growth hormone deficiency; is a X-linked recessive disease; is a agammaglobulinemia
